Biosynthesis of unsaturated fatty acids in Marinobacter mangrovi
Subsystem of 2803918.3 (emmamglass/ProbioticsAndWomensHealth), a genome-scale metabolic model of Marinobacter mangrovi. It holds 3 reactions and 22 genes.
The model file names no subsystems; reactions are grouped by the subsystem or pathway that their identifiers have in BiGG, VMH, KEGG or MetaCyc, so a group may be only a fragment of its pathway.
The model names genes by KEGG entries, such as ilo:IL0093. These are probably homologs, not this organism's own genes.

- 3-Oxostearoyl-CoA + NADPH + H+ <=> 3-Hydroxystearoyl-CoA + NADP in the cytosol. rxn07573 (EC 1.1.1.-), encoded by ilo:IL0093 or mhc:MARHY1285 or csci:HDCHBGLK_00608 or bbe:BBR47_22080 or now:GBF35_33915 or msr:AU15_10440 or lpav:PLANPX_3742 or cnc:CNE_BB2p01930 or chel:AL346_23625 or bli:BL03119 or mad:HP15_2361 or pmk:MDS_0611 or lyg:C1N55_02000 or rbs:RHODOSMS8_01179 or hel:HELO_2903 or msq:BKP64_00565 or ilo:IL1340 or dwd:DSCW_59070 or tti:THITH_04725 or hee:hmeg3_10685.
- (6Z,9Z,12Z,15Z,18Z,21Z)-3-Hydroxytetracosahexa-6,9,12,15,18,21- enoyl-CoA <=> (2E,6Z,9Z,12Z,15Z,18Z,21Z)-Tetracosahepta-2,6,9,12,15,18,21-enoyl- CoA + H2O in the cytosol. rxn07725 (EC 4.2.1.-), encoded by msq:BKP64_06765 or maq:Maqu_2490.
- (6Z,9Z,12Z,15Z,18Z)-3-Hydroxytetracosapenta-6,9,12,15,18-enoyl-CoA <=> (2E,6Z,9Z,12Z,15Z,18Z)-Tetracosahexa-2,6,9,12,15,18-enoyl-CoA + H2O in the cytosol. rxn07741 (EC 4.2.1.-), encoded by msq:BKP64_06765 or maq:Maqu_2490.